# RNA biosynthesis > transcriptional regulation > Homeobox  transcription factor superfamily > transcription factor (HD-ZIP IV)

Organism: Triticum aestivum
Source: MapMan bin assignment (PLAZA 5.0)

Genes assigned to this bin (56):
TraesCS3B03G0328600, LOC123156124, TraesCS3D03G0253500, LOC123145641, LOC123112774, LOC123104487, LOC123116697, LOC123122252, LOC123161615, LOC123067395, LOC123062281, LOC123128520, LOC123148352, TraesCS4D03G0157500, LOC123125908, LOC123074180, LOC123065694, LOC123091176, LOC123150873, LOC123153239, TraesCS4B03G0623500, LOC123137646, TraesCS4A03G0613600, LOC123190512, LOC123062119,
LOC123165165, LOC123085397, LOC123190035, LOC123160978, LOC123046275, TraesCSU03G0137700, TraesCS4A03G0144500, LOC123054665, LOC123148189, LOC123107562, LOC123125286, LOC123065788, LOC123147440, TraesCS3A03G0260100, LOC123165416, TraesCS1D03G0072000, TraesCS4D03G0553400, LOC123074776, LOC123181469, LOC123127981, LOC123079414, LOC123046820, LOC123164353, LOC123138387, LOC123050239,
TraesCS7D03G0484100, LOC123054142, TraesCS3D03G0253400, LOC123145078, LOC123167931, TraesCS3B03G0330100

Identifier: 15.5.3.3
Parent bin: RNA biosynthesis > transcriptional regulation > Homeobox  transcription factor superfamily
